Organism: Rattus norvegicus (translated from human by orthology)

Regulation collected from pathway and interaction resources:
A0A0G2JSI8 regulates transcription of [this gene product] [HTRIdb; PMID 20610535]
Binding partners, no direction known: Drd3 [HPRD, Lit-BM-17; PMID 14499480]

Target: A6JLK3
Identifier: A6JLK3